L-proline degradation into L-glutamate in Salinimonas marina

Class: Amino-acid degradation. Proteins placed by automatic annotation (unreviewed entries).

Sub-pathway: L-glutamate from L-proline
Step 2 of 2: L-glutamate gamma-semialdehyde dehydrogenase (EC 1.2.1.88); proline dehydrogenase (EC 1.5.5.2). Genes: putA (IT774_14610, A0A7S9DWM7)
  L-glutamate 5-semialdehyde + NAD(+) + H2O = L-glutamate + NADH + 2 H(+) [RHEA:30235]
  L-proline + a quinone = (S)-1-pyrroline-5-carboxylate + a quinol + H(+) [RHEA:23784]
